Phosphatidylethanolamine biosynthesis in Pseudomonas syringae

Class: Phospholipid metabolism. Proteins placed by automatic annotation (unreviewed entries).

Sub-pathway: phosphatidylethanolamine from CDP-diacylglycerol
Step 2 of 2: phosphatidylserine decarboxylase (EC 4.1.1.65). Genes: psd (IV01_23230, A0A085V9C2)
  a 1,2-diacyl-sn-glycero-3-phospho-L-serine + H(+) = a 1,2-diacyl-sn-glycero-3-phosphoethanolamine + CO2 [RHEA:20828]
